L-lysine biosynthesis via DAP pathway in Alteribacter lacisalsi

Class: Amino-acid biosynthesis. Proteins placed by automatic annotation (unreviewed entries).

Sub-pathway: (S)-tetrahydrodipicolinate from L-aspartate
Step 1 of 4: aspartate kinase (EC 2.7.2.4). Genes: CR205_01400 (A0A2W0H8N9), CR205_05570 (A0A2W0HB76)
  L-aspartate + ATP = 4-phospho-L-aspartate + ADP [RHEA:23776]
Step 2 of 4: aspartate-semialdehyde dehydrogenase (EC 1.2.1.11). Genes: asd (CR205_05565, A0A2W0HKM9)
  L-aspartate 4-semialdehyde + phosphate + NADP(+) = 4-phospho-L-aspartate + NADPH + H(+) [RHEA:24284]
Step 3 of 4: 4-hydroxy-tetrahydrodipicolinate synthase (EC 4.3.3.7). Genes: dapA (CR205_05575, A0A2W0HA97), dapA (CR205_12475, A0A2W0HGH7)
  L-aspartate 4-semialdehyde + pyruvate = (2S,4S)-4-hydroxy-2,3,4,5-tetrahydrodipicolinate + H2O + H(+) [RHEA:34171]
Step 4 of 4: 4-hydroxy-tetrahydrodipicolinate reductase (EC 1.17.1.8). Genes: dapB (CR205_07350, A0A2W0HEH2)
  (S)-2,3,4,5-tetrahydrodipicolinate + NAD(+) + H2O = (2S,4S)-4-hydroxy-2,3,4,5-tetrahydrodipicolinate + NADH + H(+) [RHEA:35323]
  (S)-2,3,4,5-tetrahydrodipicolinate + NADP(+) + H2O = (2S,4S)-4-hydroxy-2,3,4,5-tetrahydrodipicolinate + NADPH + H(+) [RHEA:35331]

Sub-pathway: LL-2,6-diaminopimelate from (S)-tetrahydrodipicolinate (acetylase route)
Step 1 of 3: tetrahydrodipicolinate N-acetyltransferase (EC 2.3.1.89). Genes: dapD (CR205_04245, A0A2W0HL42)
  (S)-2,3,4,5-tetrahydrodipicolinate + acetyl-CoA + H2O = L-2-acetamido-6-oxoheptanedioate + CoA [RHEA:13085]
Step 3 of 3: N-acetyldiaminopimelate deacetylase (EC 3.5.1.47). Genes: CR205_04250 (A0A2W0H7H1)
  N-acetyl-(2S,6S)-2,6-diaminopimelate + H2O = (2S,6S)-2,6-diaminopimelate + acetate [RHEA:20405]

Sub-pathway: DL-2,6-diaminopimelate from LL-2,6-diaminopimelate
Step 1 of 1: diaminopimelate epimerase (EC 5.1.1.7). Genes: dapF (CR205_15150, A0A2W0H849)
  (2S,6S)-2,6-diaminopimelate = meso-2,6-diaminopimelate [RHEA:15393]

Sub-pathway: L-lysine from DL-2,6-diaminopimelate
Step 1 of 1: diaminopimelate decarboxylase (EC 4.1.1.20). Genes: lysA (CR205_07865, A0A2W0H9H4)
  meso-2,6-diaminopimelate + H(+) = L-lysine + CO2 [RHEA:15101]
